# Protein homeostasis > protein quality control > mitochondrial Hsp70 chaperone system > co-chaperone (Hsp40)

Organism: Lolium perenne
Source: MapMan bin assignment (PLAZA 5.0)

Genes assigned to this bin (3):
- V3.Lp_chr5_0G7094
- V3.Lp_chr7_0.1G2060
- V3.Lp_chr7_0.1G426

Identifier: 19.1.3.2
Parent bin: Protein homeostasis > protein quality control > mitochondrial Hsp70 chaperone system
